Target: CDK19
Organism: Homo sapiens
Evidence: text mining, prediction, high-throughput screens or automatic expansion of pathway diagrams; not curated as such by hand
Identifier: Q9BWU1
Protein name: Cyclin-dependent kinase 19

Text-mined or predicted regulation:
1. Transcription factors without a cited paper, each regulates transcription of CDK19: BACH2, FOXM1, TGIF2, THAP11, ZNF197 [ReMap, DoRothEA confidence D]; CEBPA, E2F1, ESR1, ETS1, FOS, FOXA1, GATA3, HNF4A, MITF, PRDM14, SPI1, TFAP2C, VDR, ZNF263 [PAZAR, DoRothEA confidence D]; CTCF [ARACNe-GTEx, PAZAR, DoRothEA confidence D]; E2F4, EGR1, STAT1 [PAZAR, ReMap, DoRothEA confidence B]; HBP1, KMT2A, ZNF766 [ARACNe-GTEx, ReMap, DoRothEA confidence C]